# Cysteine and methionine metabolism - Mycobacterium noviomagense
KEGG pathway mnv00270
Organism: Mycobacterium noviomagense (Prokaryotes > Bacteria > Actinomycetota > Mycobacterium)
Genes are placed on KEGG's reference pathway by orthology. The organism may not use every step.
Only part of this genome's gene assignments is listed here.
Class: Metabolism > Amino acid metabolism

Methionine biosynthesis, aspartate => homoserine => methionine (module M00017, complete in this genome):
1. L-Aspartate => 4-Phospho-L-aspartate. ATP + L-Aspartate <=> ADP + 4-Phospho-L-aspartate (R00480, EC 2.7.2.4). Catalysed by aspartate kinase: ask (MNVI_14120).
2. 4-Phospho-L-aspartate => L-Aspartate 4-semialdehyde. L-Aspartate 4-semialdehyde + Orthophosphate + NADP+ <=> 4-Phospho-L-aspartate + NADPH + H+ (R02291, EC 1.2.1.11). Catalysed by aspartate-semialdehyde dehydrogenase: asd (MNVI_14110).
3. L-Aspartate 4-semialdehyde <=> L-Homoserine. L-Homoserine + NAD+ <=> L-Aspartate 4-semialdehyde + NADH + H+ (R01773, EC 1.1.1.3). Catalysed by homoserine dehydrogenase: hom (MNVI_03950). Alternatively: L-Homoserine + NADP+ <=> L-Aspartate 4-semialdehyde + NADPH + H+ (R01775, EC 1.1.1.3). Catalysed by homoserine dehydrogenase: hom.
4. L-Homoserine <=> O-Succinyl-L-homoserine. Succinyl-CoA + L-Homoserine <=> CoA + O-Succinyl-L-homoserine (R01777, EC 2.3.1.46). Catalysed by homoserine O-acetyltransferase/O-succinyltransferase: metX (MNVI_27170).
5. O-Succinyl-L-homoserine => L-Cystathionine. O-Succinyl-L-homoserine + L-Cysteine <=> L-Cystathionine + Succinate (R03260, EC 2.5.1.48). Catalysed by cystathionine gamma-synthase: metB (MNVI_06420).
6. From the product of step 3: L-Homoserine => O-Phospho-L-homoserine. ATP + L-Homoserine <=> ADP + O-Phospho-L-homoserine (R01771, EC 2.7.1.39). Catalysed by homoserine kinase: thrB (MNVI_03930).
7. O-Phospho-L-homoserine => L-Cystathionine. Reaction R13363.
8. L-Cystathionine => L-Homocysteine. L-Cystathionine + H2O <=> L-Homocysteine + Ammonia + Pyruvate (R01286, EC 4.4.1.13). Catalysed by cysteine-S-conjugate beta-lyase: MNVI_04460.
9. L-Homocysteine => L-Methionine. 5-Methyltetrahydrofolate + L-Homocysteine <=> Tetrahydrofolate + L-Methionine (R00946, EC 2.1.1.13). Catalysed by 5-methyltetrahydrofolate--homocysteine methyltransferase: metH (MNVI_43550). Alternatively: 5-Methyltetrahydropteroyltri-L-glutamate + L-Homocysteine <=> Tetrahydropteroyltri-L-glutamate + L-Methionine (R04405, EC 2.1.1.14). Catalysed by 5-methyltetrahydropteroyltriglutamate--homocysteine methyltransferase: metE (MNVI_05720).

Methionine degradation (module M00035, partly present):
1. L-Methionine => S-Adenosyl-L-methionine. Orthophosphate + Diphosphate + S-Adenosyl-L-methionine <=> ATP + L-Methionine + H2O (R00177, EC 2.5.1.6). Catalysed by S-adenosylmethionine synthetase: metK (MNVI_36970).
2. S-Adenosyl-L-methionine => S-Adenosyl-L-homocysteine. Reaction R04858.
3. S-Adenosyl-L-homocysteine => L-Homocysteine. S-Adenosyl-L-homocysteine + H2O <=> Adenosine + L-Homocysteine (R00192, EC 3.13.2.1). Catalysed by adenosylhomocysteinase: ahcY (MNVI_28320).
4. L-Serine + L-Homocysteine => L-Cystathionine. L-Serine + L-Homocysteine <=> L-Cystathionine + H2O (R01290, EC 4.2.1.22). Catalysed by cystathionine beta-synthase: cbs (MNVI_06440).

Further reactions:
5'-Methylthioadenosine => 5-Methylthio-D-ribose. 5'-Methylthioadenosine + H2O <=> Adenine + 5-Methylthio-D-ribose (R01401, EC 3.2.2.9). Catalysed by adenosylhomocysteine nucleosidase: MNVI_42240.
5'-Methylthioadenosine => S-Methyl-5-thio-D-ribose 1-phosphate. 5'-Methylthioadenosine + Orthophosphate <=> Adenine + S-Methyl-5-thio-D-ribose 1-phosphate (R01402, EC 2.4.2.28). Catalysed by 5'-methylthioadenosine phosphorylase: mtnP (MNVI_23440); purine-nucleoside/S-methyl-5'-thioadenosine phosphorylase / adenosine deaminase: MNVI_43780.
S-Methyl-5-thio-D-ribose 1-phosphate <=> S-Methyl-5-thio-D-ribulose 1-phosphate (R04420, EC 5.3.1.23). Catalysed by methylthioribose-1-phosphate isomerase: MNVI_43110.
2,3-Diketo-5-methylthiopentyl-1-phosphate => 1,2-Dihydroxy-5-(methylthio)pent-1-en-3-one. 2,3-Diketo-5-methylthiopentyl-1-phosphate + H2O <=> 1,2-Dihydroxy-5-(methylthio)pent-1-en-3-one + Orthophosphate (R07395, EC 3.1.3.77). Catalysed by enolase-phosphatase E1: mtnC (MNVI_43090).
1,2-Dihydroxy-5-(methylthio)pent-1-en-3-one => 4-Methylthio-2-oxobutanoic acid. 1,2-Dihydroxy-5-(methylthio)pent-1-en-3-one + Oxygen <=> 4-Methylthio-2-oxobutanoic acid + Formate (R07364, EC 1.13.11.54). Catalysed by 1,2-dihydroxy-3-keto-5-methylthiopentene dioxygenase: mtnD (MNVI_43100).
S-Adenosyl-L-homocysteine => S-Ribosyl-L-homocysteine. S-Adenosyl-L-homocysteine + H2O <=> S-Ribosyl-L-homocysteine + Adenine (R00194, EC 3.2.2.9). Catalysed by adenosylhomocysteine nucleosidase: MNVI_42240.
O-Acetyl-L-serine + Hydrogen sulfide => L-Cysteine. O-Acetyl-L-serine + Hydrogen sulfide <=> L-Cysteine + Acetate (R00897, EC 2.5.1.47). Catalysed by cysteine synthase: MNVI_13760.
Methanethiol => L-Methionine. O-Acetyl-L-homoserine + Methanethiol <=> L-Methionine + Acetate (R00651, EC 2.5.1.49). Catalysed by O-acetylhomoserine (thiol)-lyase: metC (MNVI_27180).
1,2-Dihydroxy-5-(methylthio)pent-1-en-3-one => 3-(Methylthio)propanoate. 1,2-Dihydroxy-5-(methylthio)pent-1-en-3-one + Oxygen <=> 3-(Methylthio)propanoate + Formate + CO (R07363, EC 1.13.11.53). Catalysed by 1,2-dihydroxy-3-keto-5-methylthiopentene dioxygenase: mtnD.
L-Homocysteine => L-Methionine. S-Methyl-L-methionine + L-Homocysteine <=> 2 L-Methionine (R11063, EC 2.1.1.10). Catalysed by homocysteine S-methyltransferase: mmuM (MNVI_01720).
L-Homoserine => O-Acetyl-L-homoserine. Acetyl-CoA + L-Homoserine <=> CoA + O-Acetyl-L-homoserine (R01776, EC 2.3.1.31). Catalysed by homoserine O-acetyltransferase/O-succinyltransferase: metX.
O-Acetyl-L-homoserine => L-Homocysteine. O-Acetyl-L-homoserine + Hydrogen sulfide <=> L-Homocysteine + Acetate (R01287, EC 2.5.1.49). Catalysed by O-acetylhomoserine (thiol)-lyase: metC.
O-Acetyl-L-homoserine => L-Homocysteine. O-Acetyl-L-homoserine + Thiosulfate + Thioredoxin + H+ <=> L-Homocysteine + Sulfite + Thioredoxin disulfide + Acetate (R02026). Catalysed by cystathionine gamma-synthase: metB; O-acetylhomoserine (thiol)-lyase: metC.
O-Acetyl-L-homoserine => L-Cystathionine. O-Acetyl-L-homoserine + L-Cysteine <=> L-Cystathionine + Acetate (R03217, EC 2.5.1.48). Catalysed by cystathionine gamma-synthase: metB.
O-Succinyl-L-homoserine => 2-Oxobutanoate. O-Succinyl-L-homoserine + H2O <=> 2-Oxobutanoate + Succinate + Ammonia (R00999, EC 2.5.1.48). Catalysed by cystathionine gamma-synthase: metB.
2-Oxobutanoate <=> (S)-2-Aminobutanoate. (S)-2-Aminobutanoate + 2-Oxoglutarate <=> 2-Oxobutanoate + L-Glutamate (R10991, EC 2.6.1.42). Catalysed by branched-chain amino acid aminotransferase: ilvE (MNVI_44420).
(S)-2-Aminobutanoate => gamma-L-Glutamyl-L-2-aminobutyrate. ATP + L-Glutamate + (S)-2-Aminobutanoate <=> ADP + Orthophosphate + gamma-L-Glutamyl-L-2-aminobutyrate (R10993, EC 6.3.2.2). Catalysed by glutamate---cysteine ligase: gshA (MNVI_14060).
O-Succinyl-L-homoserine => L-Homocysteine. O-Succinyl-L-homoserine + Hydrogen sulfide <=> L-Homocysteine + Succinate (R01288, EC 2.5.1.48, 2.5.1.-). Catalysed by cystathionine gamma-synthase: metB; O-succinylhomoserine sulfhydrylase: metZ (MNVI_21550).
L-Cysteine <=> Pyruvate. L-Cysteine + H2O <=> Hydrogen sulfide + Pyruvate + Ammonia (R00782, EC 4.4.1.13). Catalysed by cysteine-S-conjugate beta-lyase: MNVI_04460.
Mercaptopyruvate => Pyruvate. Mercaptopyruvate + Thioredoxin <=> Hydrogen sulfide + Pyruvate + Thioredoxin disulfide (R03105, EC 2.8.1.2). Catalysed by thiosulfate/3-mercaptopyruvate sulfurtransferase: cysA3 (MNVI_10680), sseA (MNVI_27910), sseB (MNVI_42230).
L-Cystine => Thiocysteine. L-Cystine + H2O <=> Pyruvate + Ammonia + Thiocysteine (R02408, EC 4.4.1.13). Catalysed by cysteine-S-conjugate beta-lyase: MNVI_04460.
O-Phospho-L-serine <=> 3-Phosphonooxypyruvate. O-Phospho-L-serine + 2-Oxoglutarate <=> 3-Phosphonooxypyruvate + L-Glutamate (R04173, EC 2.6.1.52). Catalysed by phosphoserine aminotransferase: serC (MNVI_08650).
3-Phosphonooxypyruvate <=> 3-Phospho-D-glycerate. 3-Phospho-D-glycerate + NAD+ <=> 3-Phosphonooxypyruvate + NADH + H+ (R01513, EC 1.1.1.95). Catalysed by D-3-phosphoglycerate dehydrogenase / 2-oxoglutarate reductase: serA2 (MNVI_25780), serA_2 (MNVI_31350).
O-Phospho-L-serine => L-Cysteine. O-Phospho-L-serine + Hydrogen sulfide <=> L-Cysteine + Orthophosphate (R07274, EC 2.5.1.47). Catalysed by cysteine synthase: MNVI_13760.
(2R)-3-Sulfolactate <=> 3-Sulfopyruvate. (2R)-3-Sulfolactate + NAD+ <=> 3-Sulfopyruvate + NADH + H+ (R07136, EC 1.1.1.37). Catalysed by malate dehydrogenase: mdh (MNVI_04690).

Modules complete in this genome:
Methionine biosynthesis, aspartate => homoserine => methionine (M00017)
